Folate transport and metabolism - Pseudomonas fortuita
KEGG pathway pfou04981
Organism: Pseudomonas fortuita (Prokaryotes > Bacteria > other Gammaproteobacteria > Pseudomonas)
The steps and any description are KEGG's general ones. This genome's genes are matched to them by orthology.
Class: Organismal Systems > Digestive system

## Genes
  OZ911_27805: 5-formyltetrahydrofolate cyclo-ligase [K01934; EC 6.3.3.2]
  OZ911_27300: dihydrofolate reductase [K00287; EC 1.5.1.3]
  OZ911_01720: serine hydroxymethyltransferase [K00600; EC 2.1.2.1]
  glyA (OZ911_03505): (GenBank) serine hydroxymethyltransferase [K00600; EC 2.1.2.1]
  glyA (OZ911_11440): (GenBank) serine hydroxymethyltransferase [K00600; EC 2.1.2.1]
  OZ911_27425: thymidylate synthase [K00560; EC 2.1.1.45]
  metH (OZ911_10050): (GenBank) methionine synthase [K00548; EC 2.1.1.13]
